Organism: Actinomarinicola tropica. Proteins placed by automatic annotation (unreviewed entries).

Sub-pathway: UDP-alpha-D-glucuronate from UDP-alpha-D-glucose
Step 1 of 1: UDP-glucose 6-dehydrogenase (EC 1.1.1.22). Genes: GH723_12365 (A0A5Q2RSE2)
  UDP-alpha-D-glucose + 2 NAD(+) + H2O = UDP-alpha-D-glucuronate + 2 NADH + 3 H(+) [RHEA:23596]

Pathway: UDP-alpha-D-glucuronate biosynthesis (nucleotide-sugar biosynthesis) in Actinomarinicola tropica.
